EMBL GEMs Chitinophaga terrae Kim and Jung 2007 DSM 23920: Tyrosine, Tryptophan, and Phenylalanine Metabolism
Organism: Chitinophaga terrae Kim and Jung 2007 DSM 23920
20 reactions and 24 genes.
The model file names no subsystems; reactions are grouped by the subsystem or pathway that their identifiers have in BiGG, VMH, KEGG or MetaCyc, so a group may be only a fragment of its pathway.

- D-Erythrose 4-phosphate + H2O + Phosphoenolpyruvate => 2-Dehydro-3-deoxy-D-arabino-heptonate 7-phosphate + Phosphate in the cytosol. 3-deoxy-D-arabino-heptulosonate 7-phosphate synthetase (EC 2.5.1.54), encoded by WP_089761934.1.
- 2-Dehydro-3-deoxy-D-arabino-heptonate 7-phosphate => 3-Dehydroquinate + Phosphate in the cytosol. 3-dehydroquinate synthase (EC 4.2.3.4), encoded by WP_089757702.1 or WP_089761932.1.
- 3-Dehydroquinate => 3-Dehydroshikimate + H2O in the cytosol. 3-dehydroquinate dehydratase, irreversible (EC 4.2.1.10), encoded by WP_089761344.1.
- 3-Dehydroshikimate + H+ + Nicotinamide adenine dinucleotide phosphate - reduced <=> Nicotinamide adenine dinucleotide phosphate + Shikimate in the cytosol. Shikimate dehydrogenase (EC 1.1.1.282), encoded by WP_089760224.1.
- ATP + Shikimate => ADP + H+ + Shikimate 5-phosphate in the cytosol. Shikimate kinase (EC 2.7.1.71), encoded by WP_089757702.1.
- Phosphoenolpyruvate + Shikimate 5-phosphate <=> 5-O-(1-Carboxyvinyl)-3-phosphoshikimate + Phosphate in the cytosol. 3-phosphoshikimate 1-carboxyvinyltransferase (EC 2.5.1.19), encoded by WP_089761930.1.
- 5-O-(1-Carboxyvinyl)-3-phosphoshikimate => Chorismate + Phosphate in the cytosol. Chorismate synthase (EC 4.2.3.5), encoded by WP_089761929.1.
- Chorismate + L-Glutamine => Anthranilate + L-Glutamate + H+ + Pyruvate in the cytosol. Anthranilate synthase (EC 4.1.3.27), encoded by WP_089760025.1 or WP_089760029.1 or WP_089764918.1 or (WP_089760027.1 and WP_089760029.1).
- Anthranilate + 5-Phospho-alpha-D-ribose 1-diphosphate => Diphosphate + N-(5-Phospho-D-ribosyl)anthranilate in the cytosol. Anthranilate phosphoribosyltransferase (EC 2.4.2.18), encoded by WP_089760025.1 or WP_089760029.1.
- N-(5-Phospho-D-ribosyl)anthranilate => 1-(2-Carboxyphenylamino)-1-deoxy-D-ribulose 5-phosphate in the cytosol. Phosphoribosylanthranilate isomerase (irreversible) (EC 5.3.1.24), encoded by WP_089760373.1.
- 1-(2-Carboxyphenylamino)-1-deoxy-D-ribulose 5-phosphate + H+ => C'-(3-Indolyl)-glycerol 3-phosphate + CO2 + H2O in the cytosol. Indole-3-glycerol-phosphate synthase (EC 4.1.1.48), encoded by WP_089760023.1.
- C'-(3-Indolyl)-glycerol 3-phosphate + L-Serine => Glyceraldehyde 3-phosphate + H2O + L-Tryptophan in the cytosol. Tryptophan synthase (indoleglycerol phosphate) (EC 4.2.1.20), encoded by WP_089760019.1 or (WP_089760019.1 and WP_089760021.1).
- C'-(3-Indolyl)-glycerol 3-phosphate => Glyceraldehyde 3-phosphate + Indole in the cytosol. Tryptophan synthase (indoleglycerol phosphate) (EC 4.2.1.20), encoded by WP_089760019.1.
- Indole + L-Serine => H2O + L-Tryptophan in the cytosol. Tryptophan synthase (indole) (EC 4.2.1.20), encoded by WP_089760021.1.
- 2-Oxoglutarate + L-Phenylalanine <=> L-Glutamate + Phenylpyruvate in the cytosol. Phenylalanine transaminase (EC 2.6.1.9), encoded by WP_089757399.1 or WP_089757668.1 or WP_089761938.1 or WP_089761972.1 or WP_089763310.1 or WP_089765674.1 or WP_089765676.1.
- 2-Oxoglutarate + L-Tyrosine <=> 3-(4-Hydroxyphenyl)pyruvate + L-Glutamate in the cytosol. Tyrosine transaminase (EC 2.6.1.1, 2.6.1.5, 2.6.1.57), encoded by WP_089757399.1 or WP_089757668.1 or WP_089761938.1 or WP_089763310.1 or WP_089765676.1.
- Chorismate => Prephenate in the cytosol. Chorismate mutase (EC 5.4.99.5), encoded by WP_089761934.1 or WP_089761940.1.
- Nicotinamide adenine dinucleotide + Prephenate => 3-(4-Hydroxyphenyl)pyruvate + CO2 + Nicotinamide adenine dinucleotide - reduced in the cytosol. Prephenate dehydrogenase (EC 1.3.1.12), encoded by WP_089761936.1.
- H+ + Prephenate => CO2 + H2O + Phenylpyruvate in the cytosol. Prephenate dehydratase (EC 4.2.1.91), encoded by WP_089761940.1.
- Coenzyme A + Indolepyruvate + Ferredoxin (oxidized form 4:2) <=> CO2 + H+ + Ferredoxin (reduced form 4:2) + S-2-(indol-3-yl)acetyl-CoA in the cytosol. Indolepyruvate ferredoxin oxidoreductase, no gene assigned.